A KEGG organism pathway
Organism: Ursus americanus (American black bear) (Eukaryotes > Animals > Mammals > Carnivora)
The steps and any description are KEGG's general ones. This genome's genes are matched to them by orthology.

Interactions and regulation (reference wiring, genes placed by orthology)
* Key: -> activation, -| inhibition, => induced expression, =| repressed expression, --- binding, -+- dissociation, ..> indirect effect, -/- lost interaction, ... state change.
* LAMA1/LAMA2 --- DAG1
* DAG1 --- DAG1
* DAG1 --- DMD (missing interaction)
* DAG1 --- the complex of SGCD + SGCG/SGCZ + SGCB + SGCA/SGCE
* DMD --- ACTG1/ACTB (missing interaction)
* CD55 -> FYN; ABL1/ABL2 (indirect effect)
* FYN -> CAV1 (phosphorylation)
* ABL1/ABL2 -> RAC1/RAC2/RAC3
* SSPN --- the complex of SGCD + SGCG/SGCZ + SGCB + SGCA/SGCE
* CAV3 --- NOS1
* NOS1 --- the complex of SNTA1/SNTB1/SNTB2 + DTNA + DMD
* CD40LG -> CD40
* CD80/CD86 -> CD28
* ICAM1 -> ITGAL/ITGB2
* CASP8 -> BID
* BID -> CYCS/123782054 [CYC]/123798082 [CYC] (indirect effect)
* CYCS/123782054 [CYC]/123798082 [CYC] -> CASP9
* CASP9 -> CASP3

Genes
* CASP3 (123784520): caspase-3 [K02187; EC 3.4.22.56]
* CD40 (123797062): tumor necrosis factor receptor superfamily member 5 isoform X1 [K03160]
* CD40LG (123787604): LOW QUALITY PROTEIN: CD40 ligand [K03161]
* EIF4G1 (123778925): LOW QUALITY PROTEIN: eukaryotic translation initiation factor 4 gamma 1 [K03260]
* EIF4G3 (123782127): eukaryotic translation initiation factor 4 gamma 3 isoform X1 [K03260]
* EIF4G2 (123791618): eukaryotic translation initiation factor 4 gamma 2 [K03260]
* CD55 (123785797): complement decay-accelerating factor isoform X1 [K04006]
* RAC1 (123802589): ras-related C3 botulinum toxin substrate 1 [K04392]
* CASP8 (123798200): caspase-8 isoform X1 [K04398; EC 3.4.22.61]
* CASP9 (123777792): caspase-9 isoform X1 [K04399; EC 3.4.22.62]
* CCND1 (123778441): G1/S-specific cyclin-D1 [K04503]
* BID (123778036): BH3-interacting domain death agonist isoform X1 [K04726]
* CD80 (123784031): T-lymphocyte activation antigen CD80 [K05412]
* CD86 (123802090): T-lymphocyte activation antigen CD86 isoform X1 [K05413]
* LAMA1 (123782078): laminin subunit alpha-1 isoform X1 [K05637]
* LAMA2 (123797600): laminin subunit alpha-2 isoform X1 [K05637]
* ACTG1 (123777926): actin, cytoplasmic 2 [K05692]
* ACTB (123802532): actin, cytoplasmic 1 [K05692]
* FYN (123792961): tyrosine-protein kinase Fyn isoform X1 [K05703; EC 2.7.10.2]
* ITGAL (123784641): integrin alpha-L isoform X1 [K05718]
* DAG1 (123779835): dystroglycan 1 [K06265]
* CAV1 (123789035): caveolin-1 isoform X1 [K06278]
* ITGB2 (123779127): integrin beta-2 [K06464]
* CD28 (123798321): T-cell-specific surface glycoprotein CD28 [K06470]
* ICAM1 (123777616): intercellular adhesion molecule 1 [K06490]
* ABL1 (123775749): tyrosine-protein kinase ABL1 isoform X1 [K06619; EC 2.7.10.2]
* 123780238: H-2 class I histocompatibility antigen, Q10 alpha chain-like [K06751]
* 123785045: class I histocompatibility antigen, Gogo-OKO alpha chain-like [K06751]
* 123791023: patr class I histocompatibility antigen, A-2 alpha chain-like [K06751]
* 123791025: LOW QUALITY PROTEIN: class I histocompatibility antigen, Gogo-B*0103 alpha chain-like [K06751]
* 123791026: DLA class I histocompatibility antigen, A9/A9 alpha chain-like isoform X1 [K06751]
* 123791029: DLA class I histocompatibility antigen, A9/A9 alpha chain-like [K06751]
* 123793445: HLA class I histocompatibility antigen, B alpha chain-like [K06751]
* 123794160: uncharacterized protein LOC123794160 [K06751]
* 123790938: HLA class II histocompatibility antigen, DO alpha chain [K06752]
* 123790941: HLA class II histocompatibility antigen, DM alpha chain isoform X1 [K06752]
* 123790942: HLA class II histocompatibility antigen, DM beta chain isoform X1 [K06752]
* 123790948: HLA class II histocompatibility antigen, DO beta chain isoform X1 [K06752]
* 123790949: DLA class II histocompatibility antigen, DR-1 beta chain-like [K06752]
* 123790950: boLa class II histocompatibility antigen, DQB*0101 beta chain [K06752]
* 123790951: SLA class II histocompatibility antigen, DQ haplotype D alpha chain-like [K06752]
* 123790953: DLA class II histocompatibility antigen, DR-1 beta chain [K06752]
* 123790954: HLA class II histocompatibility antigen, DR alpha chain [K06752]
* 123791051: LOW QUALITY PROTEIN: HLA class II histocompatibility antigen, DP alpha 1 chain [K06752]
* 123794091: HLA class II histocompatibility antigen, DQ beta 1 chain-like [K06752]
* 123794092: SLA class II histocompatibility antigen, DQ haplotype D alpha chain-like [K06752]
* CXADR (123784163): coxsackievirus and adenovirus receptor [K06788]
* PRF1 (123782929): LOW QUALITY PROTEIN: perforin-1 [K07818]
* RAC2 (123780787): ras-related C3 botulinum toxin substrate 2 isoform X1 [K07860]
* RAC3 (123777961): ras-related C3 botulinum toxin substrate 3 isoform X1 [K07861]
* 123782054: cytochrome c [K08738]
* CYCS (123789159): cytochrome c [K08738]
* 123798082: cytochrome c [K08738]
* ABL2 (123801443): tyrosine-protein kinase ABL2 isoform X1 [K08887; EC 2.7.10.2]
* DMD (123787594): dystrophin [K10366]
* SGCD (123788532): delta-sarcoglycan [K12563]
* SGCG (123791975): gamma-sarcoglycan [K12564]
* SGCA (123776804): alpha-sarcoglycan [K12565]
* SGCB (123803993): beta-sarcoglycan [K12566]
* CAV3 (123799238): caveolin-3 [K12959]
* NOS1 (123778556): nitric oxide synthase, brain [K13240; EC 1.14.13.39]
* MYH7 (123795772): LOW QUALITY PROTEIN: myosin-7 [K17751]
* MYH6 (123795774): myosin-6 [K17751]
* SSPN (123801633): sarcospan [K22194]
* SNTA1 (123798398): alpha-syntrophin [K24063]
* SNTB1 (123797745): beta-syntrophin [K24064]
* SNTB2 (123803533): beta-syntrophin [K24064]
* DTNA (123776697): dystrobrevin alpha [K26998]
* SGCE (123789273): epsilon-sarcoglycan [K27061]
* SGCZ (123800907): zeta-sarcoglycan [K27062]

The pathway described above: Viral myocarditis - Ursus americanus (American black bear)
KEGG pathway uar05416
Class: Human Diseases > Cardiovascular disease
